1,4-dihydroxy-2-naphthoate biosynthesis in Actinocatenispora sera

Class: Quinol/quinone metabolism. Proteins placed by automatic annotation (unreviewed entries).

Other members. Genes: menC (Asera_29470, A0A810L1V0)
